Phosphatidylinositol 5-phosphate 4-kinase type-2 alpha (PIP Kinase, ppk-2, UniProt Q9BL73)

Organism: Caenorhabditis elegans

Reactions catalysed
PIP(18:1(9Z)/16:0) + Adenosine triphosphate => PIP2(16:0/18:1(9Z)) + Adenosine diphosphate
PIP[5'](16:0/18:1(9Z)) + Adenosine triphosphate => PIP2[4,5](16:0/18:1(9Z))  + Adenosine diphosphate